Pathway: Styrene degradation - Paenibacillus nuruki
KEGG pathway pnk00643
Organism: Paenibacillus nuruki (Prokaryotes > Bacteria > Bacilli > Paenibacillus)
The steps and any description are KEGG's general ones. This genome's genes are matched to them by orthology.
Class: Metabolism > Xenobiotics biodegradation and metabolism

Reactions:
  Acrylamide => Acrylic acid. Acrylic acid + Ammonia <=> Acrylamide + H2O (R05551, EC 3.5.1.4). Catalysed by amidase: AASFL403_12280, AASFL403_15925, AASFL403_17015.
  3-Vinylcatechol => 2-Hydroxy-6-oxoocta-2,4,7-trienoate. 3-Vinylcatechol + Oxygen <=> 2-Hydroxy-6-oxoocta-2,4,7-trienoate (R05404, EC 1.13.11.2). Catalysed by catechol 2,3-dioxygenase: AASFL403_08480.
  2-Phenylacetamide => Phenylacetic acid. 2-Phenylacetamide + H2O <=> Phenylacetic acid + Ammonia (R02540, EC 3.5.1.4). Catalysed by amidase: AASFL403_12280, AASFL403_15925, AASFL403_17015.
